Organism: Spirochaeta lutea. Proteins placed by automatic annotation (unreviewed entries).

Sub-pathway: L-threonine from L-aspartate
Step 1 of 5: aspartate kinase (EC 2.7.2.4). Genes: DC28_03255 (A0A098R1D0)
  L-aspartate + ATP = 4-phospho-L-aspartate + ADP [RHEA:23776]
Step 3 of 5: homoserine dehydrogenase (EC 1.1.1.3). Genes: DC28_10275 (A0A098QVP0)
  L-homoserine + NADP(+) = L-aspartate 4-semialdehyde + NADPH + H(+) [RHEA:15761]

Not placed at a step:
Other members. Genes: DC28_14125 (A0A098QS06)

Pathway: L-threonine biosynthesis (amino-acid biosynthesis) in Spirochaeta lutea.
